Protein translocation > peroxisome > PEX19 insertion system > PEX3-recruiting component PEX16
Saccharum spontaneum, MapMan bin assignment (PLAZA 5.0)

Identifier: 23.4.2.3
Parent bin: Protein translocation > peroxisome > PEX19 insertion system

Genes assigned to this bin (4):
Sspon.04G0034480-1P Sspon.04G0019840-1A Sspon.04G0034480-2D Sspon.04G0034480-1C
